Aminoacyl-tRNA biosynthesis in Agathobaculum sp. Marseille-P4005 (metagenomic species pangenome msp_1381)
Subsystem of Gut microbiome atlas model msp_1381, a genome-scale metabolic model of Agathobaculum sp. Marseille-P4005 (metagenomic species pangenome msp_1381). It holds 14 reactions.
The model file names no subsystems; reactions are grouped by the subsystem or pathway that their identifiers have in BiGG, VMH, KEGG or MetaCyc, so a group may be only a fragment of its pathway.

1. L-Tyrosine:tRNA(Tyr) ligase (AMP-forming) (rxn06280), EC 6.1.1.1
   ATP + H+ + L-Tyrosine + tRNA(Tyr) -> PPi + AMP + L-Tyrosyl-tRNA(Tyr)  (cytosol)

2. L-Alanine:tRNA(Ala) ligase (AMP-forming) (rxn06300), EC 6.1.1.7
   ATP + L-Alanine + H+ + tRNA(Ala) -> PPi + AMP + L-Alanyl-tRNA  (cytosol)

3. L-Arginine:tRNA(Arg) ligase (AMP-forming) (rxn06432), EC 6.1.1.19
   ATP + L-Arginine + H+ + tRNA(Arg) -> PPi + AMP + L-Arginyl-tRNA  (cytosol)

4. L-Cysteine:tRNA(Cys) ligase (AMP-forming) (rxn06435), EC 6.1.1.16
   ATP + H+ + L-Cysteine + tRNA(Cys) -> PPi + AMP + L-Cysteinyl-tRNA(Cys)  (cytosol)

5. Glycine:tRNA(Gly) ligase (AMP-forming) (rxn06438), EC 6.1.1.14
   ATP + Glycine + H+ + tRNA(Gly) -> PPi + AMP + Glycyl-tRNA(Gly)  (cytosol)

6. L-Isoleucine:tRNA(Ile) ligase (AMP-forming) (rxn06440), EC 6.1.1.5
   ATP + H+ + L-Isoleucine + tRNA(Ile) -> PPi + AMP + L-Isoleucyl-tRNA(Ile)  (cytosol)

7. L-Leucine:tRNA(Leu) ligase (AMP-forming) (rxn06441), EC 6.1.1.4
   ATP + H+ + L-Leucine + tRNA(Leu) -> PPi + AMP + L-Leucyl-tRNA  (cytosol)

8. L-Phenylalanine:tRNA(Ala) ligase (AMP-forming) (rxn06444), EC 6.1.1.20
   ATP + L-Phenylalanine + H+ + tRNA(Phe) -> PPi + AMP + L-Phenylalanyl-tRNA(Phe)  (cytosol)

9. L-Proline:tRNA(Pro) ligase (AMP-forming) (rxn06445), EC 6.1.1.15
   ATP + H+ + L-Proline + tRNA(Pro) -> PPi + AMP + L-Prolyl-tRNA(Pro)  (cytosol)

10. L-Serine:tRNA(Ser) ligase (AMP-forming) (rxn06446), EC 6.1.1.11
   ATP + L-Serine + tRNA(Ser) -> PPi + AMP + L-Seryl-tRNA(Ser)  (cytosol)

11. L-Threonine:tRNA(Thr) ligase (AMP-forming) (rxn06447), EC 6.1.1.3
   ATP + L-Threonine + tRNA(Thr) -> PPi + AMP + L-Threonyl-tRNA(Thr)  (cytosol)

12. L-Tryptophan -tRNA(Trp) ligase (AMP-forming) (rxn06448), EC 6.1.1.2
   ATP + L-Tryptophan + H+ + tRNA(Trp) -> PPi + AMP + L-Tryptophanyl-tRNA(Trp)  (cytosol)

13. L-Valine:tRNAVal ligase (AMP-forming) (rxn06449), EC 6.1.1.9
   ATP + H+ + L-Valine + tRNA(Val) -> PPi + AMP + L-Valyl-tRNA(Val)  (cytosol)

14. L-Aspartate:tRNA(Asp) ligase (AMP-forming) (rxn06936), EC 6.1.1.12, 6.1.1.23
   ATP + L-Aspartate + H+ + tRNA(Asp) -> PPi + AMP + L-Aspartyl-tRNA(Asp)  (cytosol)